phosphatidylglycerol biosynthesis II (non-plastidic)

Organism: Catharanthus roseus
Source: CroseusCyc enzyme list, placed on PMN pathways by enzyme name (computationally predicted pathway/genome database)

Steps:
[CDP-diacylglycerol biosynthesis I]
1. glycerone phosphate + NAD(P)H + H+ => sn-glycerol 3-phosphate + NAD(P)+ (EC 1.1.1.94; GLYC3PDEHYDROGBIOSYN-RXN)
   no enzyme is linked to this step in the database
2. an acyl-CoA + sn-glycerol 3-phosphate => a 2-lysophosphatidate + coenzyme A (EC 2.3.1.15; RXN-1381)
   enzyme: acyl-CoA:sn-glycerol-3-phosphate 1-O-acyltransferase, encoded by CRO_108678, CRO_137851, CRO_104964, CRO_116134, CRO_116135, CRO_116136, CRO_103765, CRO_103766, CRO_121566, CRO_128104, CRO_128105, CRO_113625, CRO_140222, CRO_131639
3. an acyl-CoA + a 2-lysophosphatidate => a phosphatidate + coenzyme A (EC 2.3.1.51; RXN-1623)
   enzyme: acyl-CoA:1-acyl-sn-glycerol-3-phosphate 2-O-acyltransferase, encoded by CRO_135946, CRO_113481, CRO_116463, CRO_122546, CRO_126678, CRO_127864, CRO_110787, CRO_131586
4. CTP + a phosphatidate + H+ => a CDP-diacylglycerol + diphosphate (EC 2.7.7.41; CDPDIGLYSYN-RXN)
   enzyme: CTP:phosphatidate cytidyltransferase, encoded by CRO_139433, CRO_123119, CRO_138449, CRO_110097
5. a CDP-diacylglycerol + sn-glycerol 3-phosphate => CMP + a phosphatidylglycerophosphate + H+ (EC 2.7.8.5; PHOSPHAGLYPSYN-RXN)
   enzyme: phosphatidylglycerophosphate synthase, encoded by CRO_126960
6. a phosphatidylglycerophosphate + H2O => a phosphatidylglycerol + phosphate (EC 3.1.3.27; PGPPHOSPHA-RXN)
   enzyme: phosphatidylglycerophosphatase, encoded by CRO_103802

Genes (28): CRO_108678, CRO_137851, CRO_104964, CRO_116134, CRO_116135, CRO_116136, CRO_103765, CRO_103766, CRO_121566, CRO_128104, CRO_128105, CRO_113625, CRO_140222, CRO_131639, CRO_135946, CRO_113481, CRO_116463, CRO_122546, CRO_126678, CRO_127864, CRO_110787, CRO_131586, CRO_139433, CRO_123119, CRO_138449, CRO_110097, CRO_126960, CRO_103802

Identifier: PWY4FS-8
Pathway class: Phosphatidylglycerol Biosynthesis
Sub-pathways: CDP-diacylglycerol biosynthesis I
Evidence in the reference record: computational

Summary (from the reference record of this pathway):
The biosynthesis of phosphatidylglycerol occurs at three subcellular locations, chloroplast, mitochondrion and ER. The chloroplastidic pathway (phosphatidylglycerol biosynthesis I (plastidic)) utilizes acyl-ACP as the acyl-donor [PMID 16774646], whereas the non-chloroplastidic pathway (depicted here) uses acyl-CoA as the acyl-donor.
